Taurine and hypotaurine metabolism - Bradyrhizobium ontarionense
KEGG pathway boy00430
Organism: Bradyrhizobium ontarionense (Prokaryotes > Bacteria > Alphaproteobacteria > Bradyrhizobium)
Derived from the reference map by orthology, which does not show that the pathway is active here.
Only part of this genome's gene assignments is listed here.
Class: Metabolism > Metabolism of other amino acids

Reactions:
  Taurine => 5-L-Glutamyl-taurine. (5-L-Glutamyl)-peptide + Taurine <=> Peptide + 5-L-Glutamyl-taurine (R01687, EC 2.3.2.2). Catalysed by gamma-glutamyltranspeptidase / glutathione hydrolase: ggt (LQG66_14710).
